Multi-process regulation > Programmed Cell Death (PCD) system > regulatory protein (NSL1)
Solanum lycopersicum, MapMan bin assignment (MapMan store resource 539)

Identifier: 27.2.10
Parent bin: Multi-process regulation > Programmed Cell Death (PCD) system

Genes assigned to this bin (1):
- LOC101259504 (MACPF domain-containing protein NSL1)
